MapMan bin: Clade-specific metabolism > Brassicaceae > glucosinolate degradation > nitrilase
Species: Solanum tuberosum
Database: MapMan bin assignment (PLAZA 5.0)
Identifier: 30.1.2.5
Parent bin: Clade-specific metabolism > Brassicaceae > glucosinolate degradation

Genes assigned to this bin (1):
- LOC102595618 (bifunctional nitrilase/nitrile hydratase NIT4B)
